A KEGG organism pathway
Organism: Burkholderia pyrrocinia (Prokaryotes > Bacteria > Betaproteobacteria > Burkholderia)
The steps and any description are KEGG's general ones. This genome's genes are matched to them by orthology.

[Reaction sequence 1]
1) L-Methionine => S-Adenosyl-L-methionine. Orthophosphate + Diphosphate + S-Adenosyl-L-methionine <=> ATP + L-Methionine + H2O (R00177, EC 2.5.1.6). Catalysed by S-adenosylmethionine synthetase: ABD05_05450.
2) S-Adenosyl-L-methionine => S-Adenosyl-L-homocysteine. S-Adenosyl-L-methionine + DNA cytosine <=> S-Adenosyl-L-homocysteine + 5-Methylcytosine in DNA (R04858, EC 2.1.1.37). Catalysed by DNA (cytosine-5)-methyltransferase 1: ABD05_05945.
3) S-Adenosyl-L-homocysteine => L-Homocysteine. S-Adenosyl-L-homocysteine + H2O <=> Adenosine + L-Homocysteine (R00192, EC 3.13.2.1). Catalysed by adenosylhomocysteinase: ABD05_06980.
4) L-Serine + L-Homocysteine => L-Cystathionine. L-Serine + L-Homocysteine <=> L-Cystathionine + H2O (R01290, EC 4.2.1.22). Catalysed by cystathionine beta-synthase: ABD05_30865.

[Reaction sequence 2]
1) L-Serine <=> O-Acetyl-L-serine. L-Serine + Acetyl-CoA <=> O-Acetyl-L-serine + CoA (R00586, EC 2.3.1.30). Catalysed by serine O-acetyltransferase: ABD05_00340, ABD05_19070, ABD05_21140.
2) O-Acetyl-L-serine + Hydrogen sulfide => L-Cysteine. O-Acetyl-L-serine + Hydrogen sulfide <=> L-Cysteine + Acetate (R00897, EC 2.5.1.47). Catalysed by cysteine synthase: ABD05_14630.

[Reaction sequence 3 (genes listed for only part of it)]
1) L-Aspartate => 4-Phospho-L-aspartate. ATP + L-Aspartate <=> ADP + 4-Phospho-L-aspartate (R00480, EC 2.7.2.4). Catalysed by aspartate kinase: ABD05_00295.
2) 4-Phospho-L-aspartate => L-Aspartate 4-semialdehyde. L-Aspartate 4-semialdehyde + Orthophosphate + NADP+ <=> 4-Phospho-L-aspartate + NADPH + H+ (R02291, EC 1.2.1.11). Catalysed by aspartate-semialdehyde dehydrogenase: ABD05_16860.
3) L-Aspartate 4-semialdehyde <=> L-Homoserine. L-Homoserine + NAD+ <=> L-Aspartate 4-semialdehyde + NADH + H+ (R01773, EC 1.1.1.3). Catalysed by homoserine dehydrogenase: ABD05_15430. Alternatively: L-Homoserine + NADP+ <=> L-Aspartate 4-semialdehyde + NADPH + H+ (R01775, EC 1.1.1.3). Catalysed by homoserine dehydrogenase: ABD05_15430.
4) L-Homoserine <=> O-Succinyl-L-homoserine. Succinyl-CoA + L-Homoserine <=> CoA + O-Succinyl-L-homoserine (R01777, EC 2.3.1.46). Catalysed by homoserine O-acetyltransferase/O-succinyltransferase: metX (ABD05_05550).
5) O-Succinyl-L-homoserine => L-Cystathionine. Reaction R03260. No gene is listed for this step.
6) From the product of step 3: L-Homoserine => O-Phospho-L-homoserine. Reaction R01771. No gene is listed for this step.
7) O-Phospho-L-homoserine => L-Cystathionine. Reaction R13363. No gene is listed for this step.
8) L-Cystathionine => L-Homocysteine. L-Cystathionine + H2O <=> L-Homocysteine + Ammonia + Pyruvate (R01286, EC 4.4.1.13). Catalysed by cysteine-S-conjugate beta-lyase: ABD05_15075, ABD05_25285; cysteine-S-conjugate beta-lyase: ABD05_24900.
9) L-Homocysteine => L-Methionine. 5-Methyltetrahydrofolate + L-Homocysteine <=> Tetrahydrofolate + L-Methionine (R00946, EC 2.1.1.13). Catalysed by 5-methyltetrahydrofolate--homocysteine methyltransferase: ABD05_04625, ABD05_04630. Alternatively: 5-Methyltetrahydropteroyltri-L-glutamate + L-Homocysteine <=> Tetrahydropteroyltri-L-glutamate + L-Methionine (R04405, EC 2.1.1.14). Catalysed by 5-methyltetrahydropteroyltriglutamate--homocysteine methyltransferase: ABD05_23160.

[Further reactions]
S-Adenosyl-L-methionine => S-Adenosylmethioninamine. S-Adenosyl-L-methionine + H+ <=> S-Adenosylmethioninamine + CO2 (R00178, EC 4.1.1.50). Catalysed by S-adenosylmethionine decarboxylase: ABD05_25235.
S-Adenosylmethioninamine => 5'-Methylthioadenosine. S-Adenosylmethioninamine + Putrescine <=> 5'-Methylthioadenosine + Spermidine (R01920, EC 2.5.1.16). Catalysed by spermidine synthase: ABD05_08765, ABD05_25215, ABD05_32140.
5'-Methylthioadenosine => 5-Methylthio-D-ribose. 5'-Methylthioadenosine + H2O <=> Adenine + 5-Methylthio-D-ribose (R01401, EC 3.2.2.9). Catalysed by adenosylhomocysteine nucleosidase: ABD05_13030.
5'-Methylthioadenosine => S-Methyl-5-thio-D-ribose 1-phosphate. 5'-Methylthioadenosine + Orthophosphate <=> Adenine + S-Methyl-5-thio-D-ribose 1-phosphate (R01402, EC 2.4.2.28). Catalysed by purine-nucleoside/S-methyl-5'-thioadenosine phosphorylase / adenosine deaminase: ABD05_15140.
4-Methylthio-2-oxobutanoic acid => L-Methionine. 4-Methylthio-2-oxobutanoic acid + L-Glutamate <=> L-Methionine + 2-Oxoglutarate (R07396, EC 2.6.1.57). Catalysed by aromatic-amino-acid transaminase: ABD05_01065, ABD05_28760.
S-Adenosyl-L-homocysteine => S-Ribosyl-L-homocysteine. S-Adenosyl-L-homocysteine + H2O <=> S-Ribosyl-L-homocysteine + Adenine (R00194, EC 3.2.2.9). Catalysed by adenosylhomocysteine nucleosidase: ABD05_13030.
Methanethiol => L-Methionine. O-Acetyl-L-homoserine + Methanethiol <=> L-Methionine + Acetate (R00651, EC 2.5.1.49). Catalysed by O-acetylhomoserine (thiol)-lyase: ABD05_18265.
S-Adenosyl-L-methionine => N-Acyl-L-homoserine lactone + 5'-Methylthioadenosine. Acyl-[acyl-carrier protein] + S-Adenosyl-L-methionine <=> Acyl-carrier protein + 5'-Methylthioadenosine + N-Acyl-L-homoserine lactone (R08940, EC 2.3.1.184). Catalysed by acyl homoserine lactone synthase: ABD05_26145.
L-Homoserine => O-Acetyl-L-homoserine. Acetyl-CoA + L-Homoserine <=> CoA + O-Acetyl-L-homoserine (R01776, EC 2.3.1.31). Catalysed by homoserine O-acetyltransferase/O-succinyltransferase: metX.
O-Acetyl-L-homoserine => L-Homocysteine. O-Acetyl-L-homoserine + Hydrogen sulfide <=> L-Homocysteine + Acetate (R01287, EC 2.5.1.49). Catalysed by O-acetylhomoserine (thiol)-lyase: ABD05_18265.
O-Acetyl-L-homoserine => L-Homocysteine. O-Acetyl-L-homoserine + Thiosulfate + Thioredoxin + H+ <=> L-Homocysteine + Sulfite + Thioredoxin disulfide + Acetate (R02026). Catalysed by O-acetylhomoserine (thiol)-lyase: ABD05_18265.
2-Oxobutanoate <=> (S)-2-Aminobutanoate. (S)-2-Aminobutanoate + 2-Oxoglutarate <=> 2-Oxobutanoate + L-Glutamate (R10991, EC 2.6.1.42). Catalysed by branched-chain amino acid aminotransferase: ABD05_03205.
(S)-2-Aminobutanoate => gamma-L-Glutamyl-L-2-aminobutyrate. ATP + L-Glutamate + (S)-2-Aminobutanoate <=> ADP + Orthophosphate + gamma-L-Glutamyl-L-2-aminobutyrate (R10993, EC 6.3.2.2). Catalysed by glutamate---cysteine ligase: ABD05_04360, ABD05_05835.
O-Succinyl-L-homoserine => L-Homocysteine. O-Succinyl-L-homoserine + Hydrogen sulfide <=> L-Homocysteine + Succinate (R01288, EC 2.5.1.-). Catalysed by O-succinylhomoserine sulfhydrylase: ABD05_16795.
L-Cysteine <=> Pyruvate. L-Cysteine + H2O <=> Hydrogen sulfide + Pyruvate + Ammonia (R00782, EC 4.4.1.13). Catalysed by cysteine-S-conjugate beta-lyase: ABD05_15075, ABD05_25285; cysteine-S-conjugate beta-lyase: ABD05_24900.
Mercaptopyruvate => Pyruvate. Mercaptopyruvate + Thioredoxin <=> Hydrogen sulfide + Pyruvate + Thioredoxin disulfide (R03105, EC 2.8.1.2). Catalysed by thiosulfate/3-mercaptopyruvate sulfurtransferase: ABD05_17270.
L-Cysteine <=> D-Cysteine (R00903, EC 5.1.1.10). Catalysed by amino-acid racemase: ABD05_00630.
L-Cystine => Thiocysteine. L-Cystine + H2O <=> Pyruvate + Ammonia + Thiocysteine (R02408, EC 4.4.1.13). Catalysed by cysteine-S-conjugate beta-lyase: ABD05_15075, ABD05_25285; cysteine-S-conjugate beta-lyase: ABD05_24900.
L-Serine => Dehydroalanine. L-Serine <=> Dehydroalanine + H2O (R00590, EC 4.3.1.17). Catalysed by L-serine dehydratase: ABD05_06735, ABD05_23695; L-serine/L-threonine ammonia-lyase: ABD05_12020.
O-Phospho-L-serine <=> 3-Phosphonooxypyruvate. O-Phospho-L-serine + 2-Oxoglutarate <=> 3-Phosphonooxypyruvate + L-Glutamate (R04173, EC 2.6.1.52). Catalysed by phosphoserine aminotransferase: ABD05_10820.
3-Phosphonooxypyruvate <=> 3-Phospho-D-glycerate. 3-Phospho-D-glycerate + NAD+ <=> 3-Phosphonooxypyruvate + NADH + H+ (R01513, EC 1.1.1.95). Catalysed by D-3-phosphoglycerate dehydrogenase / 2-oxoglutarate reductase: ABD05_05720.
O-Phospho-L-serine => L-Cysteine. O-Phospho-L-serine + Hydrogen sulfide <=> L-Cysteine + Orthophosphate (R07274, EC 2.5.1.47). Catalysed by cysteine synthase: ABD05_14630.
1-Aminocyclopropane-1-carboxylate => 2-Oxobutanoate. 1-Aminocyclopropane-1-carboxylate + H2O <=> 2-Oxobutanoate + Ammonia (R00997, EC 3.5.99.7). Catalysed by 1-aminocyclopropane-1-carboxylate deaminase: ABD05_19930.
O-Acetyl-L-serine => S-Sulfo-L-cysteine. O-Acetyl-L-serine + Thiosulfate <=> S-Sulfo-L-cysteine + Acetate (R03132, EC 2.5.1.144). Catalysed by S-sulfo-L-cysteine synthase (O-acetyl-L-serine-dependent): ABD05_10885.
L-Methionine S-oxide => L-Methionine. L-Methionine + Thioredoxin disulfide + H2O <=> L-Methionine S-oxide + Thioredoxin (R02025, EC 1.8.4.14). Catalysed by L-methionine (R)-S-oxide reductase: ABD05_11380.
(2R)-3-Sulfolactate <=> 3-Sulfopyruvate. (2R)-3-Sulfolactate + NAD+ <=> 3-Sulfopyruvate + NADH + H+ (R07136, EC 1.1.1.37). Catalysed by malate dehydrogenase: ABD05_16975.

[Compounds on the reference map, across all species]
S-Adenosyl-L-methionine; S-Adenosyl-L-homocysteine; Pyruvate; L-Alanine; L-Aspartate; Glutathione; Sulfate; L-Serine; L-Methionine; Sulfite; L-Cysteine; 2-Oxobutanoate; L-Homocysteine; 5'-Methylthioadenosine; 3-Phospho-D-glycerate; L-Homoserine; Hydrogen sulfide; Methanethiol; L-Aspartate 4-semialdehyde; L-Cystine; L-Cysteate; 3-Sulfino-L-alanine; D-Cysteine; Mercaptopyruvate; O-Acetyl-L-serine; O-Phospho-L-serine; O-Acetyl-L-homoserine; O-Succinyl-L-homoserine; S-Adenosylmethioninamine; 4-Methylthio-2-oxobutanoic acid; 1-Aminocyclopropane-1-carboxylate; L-Homocystine; Thiocysteine; Dehydroalanine; L-Cystathionine; (S)-2-Aminobutanoate; L-Methionine S-oxide; 4-Phospho-L-aspartate; 5-Methylthio-D-ribose; N-Formylmethionine; 3-Phosphonooxypyruvate; S-Inosyl-L-homocysteine; S-Ribosyl-L-homocysteine; S-Methyl-5-thio-D-ribose 1-phosphate; S-Methyl-5-thio-D-ribulose 1-phosphate; Nicotianamine; Aminoacyl-L-methionine; S-Glutathionyl-L-cysteine; 3-Sulfinylpyruvate; 3-Sulfopyruvate; 3-Mercaptolactate; S-Sulfo-L-cysteine; Ethylene; 3-(Methylthio)propanoate; Sulfur dioxide; 1-Deoxy-D-xylulose 5-phosphate; HSO3-; (S)-3-Sulfolactate; (2R)-3-Sulfolactate; 1,2-Dihydroxy-5-(methylthio)pent-1-en-3-one; 2,3-Diketo-5-methylthiopentyl-1-phosphate; 2-Hydroxy-3-keto-5-methylthiopentenyl-1-phosphate; N-Acyl-L-homoserine lactone; 5'-S-Methyl-5'-thioinosine; gamma-L-Glutamyl-L-2-aminobutyrate; Ophthalmate; S-Methyl-1-thio-D-xylulose 5-phosphate

Name of this pathway: Cysteine and methionine metabolism - Burkholderia pyrrocinia
KEGG pathway bpyr00270
Class: Metabolism > Amino acid metabolism

Cysteine and methionine are sulfur-containing amino acids. Cysteine is synthesized from serine through different pathways in different organism groups. In bacteria and plants, cysteine is converted from serine (via acetylserine) by transfer of hydrogen sulfide. In animals, methionine-derived homocysteine is used as sulfur source and its condensation product with serine (cystathionine) is converted to cysteine. Cysteine is metabolized to pyruvate in multiple routes. Methionine is an essential amino acid, which animals cannot synthesize. In bacteria and plants, methionine is synthesized from aspartate. S-Adenosylmethionine (SAM), synthesized from methionine and ATP, is a methyl group donor in many important transfer reactions including DNA methylation for regulation of gene expression. SAM may also be used to regenerate methionine in the methionine salvage pathway.

[Modules complete in this genome]
Cysteine biosynthesis, serine => cysteine (M00021)
Methionine degradation (M00035)

[Related pathways]
Glycolysis / Gluconeogenesis; Alanine, aspartate and glutamate metabolism; Glycine, serine and threonine metabolism; Valine, leucine and isoleucine biosynthesis; Taurine and hypotaurine metabolism; Glutathione metabolism; Pyruvate metabolism; Propanoate metabolism; Pantothenate and CoA biosynthesis; Terpenoid backbone biosynthesis; Sulfur metabolism
